CDP-diacylglycerol biosynthesis in Noviherbaspirillum saxi

Class: Phospholipid metabolism. Proteins placed by automatic annotation (unreviewed entries).

Sub-pathway: CDP-diacylglycerol from sn-glycerol 3-phosphate
Step 3 of 3: phosphatidate cytidylyltransferase (EC 2.7.7.41). Genes: D3871_18455 (A0A3A3FNY9)
  a 1,2-diacyl-sn-glycero-3-phosphate + CTP + H(+) = a CDP-1,2-diacyl-sn-glycerol + diphosphate [RHEA:16229]
